# Apoptosis - Herpailurus yagouaroundi (jaguarundi)
KEGG pathway pyu04210
Organism: Herpailurus yagouaroundi (jaguarundi) (Eukaryotes > Animals > Mammals > Carnivora)
Projected from a reference pathway through KEGG orthologs, so not all of it need apply to this organism.
Class: Cellular Processes > Cell growth and death

Apoptosis is a genetically programmed process for the elimination of damaged or redundant cells by activation of caspases (aspartate-specific cysteine proteases). The onset of apoptosis is controlled by numerous interrelating processes. The 'extrinsic' pathway involves stimulation of members of the tumor necrosis factor (TNF) receptor subfamily, such as TNFRI, CD95/Fas or TRAILR (death receptors), located at the cell surface, by their specific ligands, such as TNF-alpha, FasL or TRAIL, respectively. The 'intrinsic' pathway is activated mainly by non-receptor stimuli, such as DNA damage, ER stress, metabolic stress, UV radiation or growth-factor deprivation. The central event in the 'intrinsic' pathway is the mitochondrial outer membrane permeabilization (MOMP), which leads to the release of cytochrome c. These two pathways converge at the level of effector caspases, such as caspase-3 and caspase-7. The third major pathway is initiated by the constituents of cytotoxic granules (e.g. Perforin and Granzyme B) that are released by CTLs (cytotoxic T-cells) and NK (natural killer) cells. Granzyme B, similarly to the caspases, cleaves its substrates after aspartic acid residues, suggesting that this protease has the ability to activate members of the caspase family directly. It is the balance between the pro-apoptotic and anti-apoptotic signals that eventually determines whether cells will undergo apoptosis, survive or proliferate. TNF family of ligands activates anti-apoptotic or cell-survival signals as well as apoptotic signals. NGF and Interleukin-3 promotes the survival, proliferation and differentiation of neurons or hematopoietic cells, respectively. Withdrawal of these growth factors leads to cell death, as described above.

## Interactions and regulation (reference wiring, genes placed by orthology)
- TNFSF10 activates 121023950 [TNFRSF10A_B].
- 121023950 [TNFRSF10A_B] activates FADD.
- FADD activates CASP8 and CASP10.
- CASP10 activates BID.
- CASP8 activates PLA2G12A, CASP3, CASP7 and BID.
- PLA2G12A inhibits LMNA/LMNB1/LMNB2 and ACTB/ACTG1.
- CASP7 inhibits PARP1 group (PARP1, PARP2, PARP3, PARP4) and ACTB/ACTG1.
- CASP3 inhibits SPTAN1, PARP1 group, DFFA and ACTB/ACTG1.
- FASLG activates FAS.
- FAS activates FADD and DAXX.
- DAXX activates MAP3K5.
- MAP3K5 activates MAPK9/MAPK10/MAPK8 by phosphorylation.
- MAPK9/MAPK10/MAPK8 inhibits BCL2L1 and BCL2 by phosphorylation.
- MAPK9/MAPK10/MAPK8 activates BID.
- MAPK9/MAPK10/MAPK8 activates BAD, JUN and FOS by phosphorylation.
- BAD inhibits BCL2.
- BCL2 inhibits BAX and BAK1.
- BCL2L1 inhibits BAX and BAK1.
- FOS induces expression of TP53, FAS, FASLG, BCL2L11 and HRK.
- JUN induces expression of TP53, FAS, FASLG, BCL2L11 and HRK.
- CFLAR inhibits CASP8 and CASP10.
- The complex of TRAF2 + ERN1 activates MAP3K5.
- EIF2AK3 phosphorylates EIF2S1.
- EIF2S1 activates ATF4.
- ATF4 induces expression of DDIT3.
- DDIT3 indirectly inhibits BCL2L1 and BCL2.
- Calcium cation activates CAPN1/CAPN2.
- CAPN1/CAPN2 activates 121020796 [CASP12].
- 121020796 [CASP12] activates CASP3 and CASP7.
- NOL3 represses expression of CASP8.
- 121031586 [GZMB]/121031587 [GZMB] inhibits TUBAL3 group (TUBAL3, TUBA8, TUBA4A, 121021590 [TUBA], 121038622 [TUBA], 121038623 [TUBA], 121038624 [TUBA]), MCL1, LMNA/LMNB1/LMNB2, PARP1 group and DFFA.
- 121031586 [GZMB]/121031587 [GZMB] activates CASP3, CASP7, CASP8 and BID.
- TNF activates TNFRSF1A.
- TNFRSF1A activates the complex of FADD + TRADD and the complex of TRAF2 + RIPK1 + TRADD.
- The complex of FADD + TRADD activates CASP8 and CASP10.
- TRAF2 activates DAB2IP and MAP3K14.
- DAB2IP activates MAP3K5.
- MAP3K14 activates CHUK/IKBKB/IKBKG by phosphorylation.
- CHUK/IKBKB/IKBKG phosphorylates NFKBIA.
- NFKBIA dissociates from NFKB1/RELA.
- NFKB1/RELA induces expression of PTPN13, CFLAR, BIRC2 group (BIRC2, XIAP, BIRC5, 121020751 [BIRC2_3]), GADD45G/GADD45B/GADD45A, TRAF1/TRAF2, BCL2L1 and BCL2A1.
- The complex of CASP2 + PIDD1 activates BID.
- CTSB group (CTSB, CTSC, CTSD, CTSF, CTSH, CTSK, CTSV, CTSO, CTSS, CTSW, CTSZ, 121014135 [CTSL], 121014190 [CTSL], 121014191 [CTSL], 121024295 [CTSL], 121026251 [CTSL], 121026350 [CTSL], 121026362 [CTSL]) inhibits BCL2L1, BCL2 and BIRC2 group.
- CTSB group activates BID.
- BIRC2 group inhibits CASP9, CASP3 and CASP7.
- CASP9 inhibits PARP1 group.
- CASP9 activates PLA2G12A, CASP3 and CASP7.
- MCL1 inhibits BCL2L11.
- BCL2L11 inhibits BCL2L1 and BCL2.
- BCL2L11 activates BAX.
- DIABLO inhibits BIRC2 group.
- SEPTIN4 inhibits BIRC2 group.
- HTRA2 inhibits BIRC2 group.
- ATM activates TP53 by phosphorylation.
- TP53 induces expression of BAK1, BAX, PIDD1, BID, APAF1, FAS, 121023950 [TNFRSF10A_B], 121024375 [BBC3] and PMAIP1.
- PMAIP1 inhibits BCL2 and BCL2L1.
- 121024375 [BBC3] inhibits BCL2 and BCL2L1.
- CYCS group (CYCS, 121030343 [CYC], 121034013 [CYC], 121034919 [CYC]) activates CASP9.
- CYCS group binds APAF1.
- APAF1 activates CASP9.
- NGF activates NTRK1.
- NTRK1 indirectly activates PIK3CD group (PIK3CD, PIK3CB, PIK3CA, PIK3R2, PIK3R1, PIK3R3) and HRAS/KRAS/NRAS.
- HRAS/KRAS/NRAS activates RAF1.
- RAF1 activates MAP2K1/MAP2K2 by phosphorylation.
- MAP2K1/MAP2K2 activates MAPK3/MAPK1 by phosphorylation.
- MAPK3/MAPK1 indirectly induces expression of BCL2.
- PIK3CD group activates Phosphatidylinositol-3,4,5-trisphosphate.
- Phosphatidylinositol-3,4,5-trisphosphate activates PDPK1.
- PDPK1 activates AKT2/AKT3/AKT1 by phosphorylation.
- AKT2/AKT3/AKT1 inhibits BAD by phosphorylation.
- AKT2/AKT3/AKT1 activates CHUK/IKBKB/IKBKG by phosphorylation.
- IL3 activates CSF2RB.
- CSF2RB activates HRAS/KRAS/NRAS.
- CSF2RB indirectly activates PIK3CD group.

## Genes
- HRK (121010280): activator of apoptosis harakiri [K02512]
- MAPK9 (121010516): mitogen-activated protein kinase 9 isoform X1 [K04440; EC 2.7.11.24]
- LMNB1 (121010635): lamin-B1 [K07611]
- IL3 (121010877): interleukin-3 [K04736]
- PIK3R2 (121011002): phosphatidylinositol 3-kinase regulatory subunit beta [K02649]
- PARP3 (121011268): protein mono-ADP-ribosyltransferase PARP3 isoform X1 [K10798; EC 2.4.2.-]
- AKT2 (121011444): RAC-beta serine/threonine-protein kinase isoform X1 [K04456; EC 2.7.11.1]
- BCL2L1 (121012341): bcl-2-like protein 1 [K04570]
- PARP4 (121012635): protein mono-ADP-ribosyltransferase PARP4-like [K10798; EC 2.4.2.-]
- IKBKB (121012848): inhibitor of nuclear factor kappa-B kinase subunit beta isoform X1 [K07209; EC 2.7.11.10]
- MAP3K5 (121013412): mitogen-activated protein kinase kinase kinase 5 isoform X1 [K04426; EC 2.7.11.25]
- GADD45G (121013741): growth arrest and DNA damage-inducible protein GADD45 gamma [K04402]
- 121014135: cathepsin L [K01365; EC 3.4.22.15]
- CTSV (121014161): cathepsin L2 [K01365; EC 3.4.22.15]
- 121014190: cathepsin L [K01365; EC 3.4.22.15]
- 121014191: cathepsin L [K01365; EC 3.4.22.15]
- TUBAL3 (121014875): tubulin alpha chain-like 3 [K07374]
- PIK3R1 (121014969): phosphatidylinositol 3-kinase regulatory subunit alpha isoform X1 [K02649]
- FASLG (121015025): tumor necrosis factor ligand superfamily member 6 [K04389]
- AKT3 (121015111): RAC-gamma serine/threonine-protein kinase isoform X1 [K04456; EC 2.7.11.1]
- PARP1 (121015149): poly [ADP-ribose] polymerase 1 isoform X1 [K24070; EC 2.4.2.30]
- CAPN2 (121015188): calpain-2 catalytic subunit [K03853; EC 3.4.22.53]
- ERN1 (121015275): serine/threonine-protein kinase/endoribonuclease IRE1 isoform X1 [K08852; EC 2.7.11.1, 3.1.26.-]
- NTRK1 (121015457): high affinity nerve growth factor receptor [K03176; EC 2.7.10.1]
- LMNA (121015460): lamin [K12641]
- TP53 (121015982): cellular tumor antigen p53 [K04451]
- FAS (121016588): tumor necrosis factor receptor superfamily member 6 isoform X1 [K04390]
- ACTB (121017536): actin, cytoplasmic 1 [K05692]
- BIRC5 (121017987): baculoviral IAP repeat-containing protein 5 isoform X1 [K08731]
- ACTG1 (121018052): actin, cytoplasmic 2 [K05692]
- BAX (121018751): apoptosis regulator BAX isoform X1 [K02159]
- HTRA2 (121019218): serine protease HTRA2, mitochondrial isoform X1 [K08669; EC 3.4.21.108]
- PDPK1 (121019662): 3-phosphoinositide-dependent protein kinase 1 isoform X1 [K06276; EC 2.7.11.1]
- DFFB (121019697): DNA fragmentation factor subunit beta isoform X1 [K02311; EC 3.-.-.-]
- CTSZ (121019952): cathepsin Z [K08568; EC 3.4.18.1]
- TRAF2 (121020261): TNF receptor-associated factor 2 isoform X1 [K03173; EC 2.3.2.27]
- PIK3CD (121020585): phosphatidylinositol 4,5-bisphosphate 3-kinase catalytic subunit delta isoform isoform X1 [K00922; EC 2.7.1.153]
- RIPK1 (121020589): receptor-interacting serine/threonine-protein kinase 1 [K02861; EC 2.7.11.1]
- 121020751: baculoviral IAP repeat-containing protein 2/3 [K16060]
- 121020796: caspase 12 [K04741; EC 3.4.22.-]
- BIRC2 (121020801): baculoviral IAP repeat-containing protein 2 [K16060]
- DFFA (121020919): DNA fragmentation factor subunit alpha isoform X1 [K02310]
- MCL1 (121021049): induced myeloid leukemia cell differentiation protein Mcl-1 [K02539]
- CTSS (121021050): cathepsin S isoform X1 [K01368; EC 3.4.22.27]
- CTSK (121021051): cathepsin K [K01371; EC 3.4.22.38]
- LMNB2 (121021391): lamin-B2 [K07611]
- GADD45B (121021432): growth arrest and DNA damage-inducible protein GADD45 beta [K04402]
- MAP2K2 (121021465): dual specificity mitogen-activated protein kinase kinase 2 isoform X1 [K04369; EC 2.7.12.2]
- CASP9 (121021539): caspase-9 isoform X1 [K04399; EC 3.4.22.62]
- 121021590: tubulin alpha-8 chain-like [K07374]
- BID (121021909): BH3-interacting domain death agonist [K04726]
- TNFRSF1A (121021982): tumor necrosis factor receptor superfamily member 1A isoform X1 [K03158]
- TUBA8 (121022084): tubulin alpha-8 chain [K07374]
- MAPK3 (121022226): mitogen-activated protein kinase 3 [K04371; EC 2.7.11.24]
- TNF (121022312): tumor necrosis factor [K03156]
- HRAS (121022826): GTPase HRas isoform X1 [K02833]
- PIDD1 (121022828): p53-induced death domain-containing protein 1 isoform X1 [K10130]
- MAPK1 (121023018): mitogen-activated protein kinase 1 [K04371; EC 2.7.11.24]
- FADD (121023867): FAS-associated death domain protein [K02373]
- CAPN1 (121023931): calpain-1 catalytic subunit [K01367; EC 3.4.22.52]
- CTSW (121023933): cathepsin W isoform X1 [K08569; EC 3.4.22.-]
- BAD (121023947): bcl2-associated agonist of cell death [K02158]
- 121023950: tumor necrosis factor receptor superfamily member 10A/B [K04722]
- RELA (121023959): transcription factor p65 [K04735]
- CTSD (121023963): cathepsin D [K01379; EC 3.4.23.5]
- CTSF (121023992): cathepsin F [K01373; EC 3.4.22.41]
- 121024295: cathepsin L [K01365; EC 3.4.22.15]
- 121024375: Bcl-2-binding component 3 [K10132]
- IKBKG (121025049): NF-kappa-B essential modulator isoform X1 [K07210]
- XIAP (121025478): E3 ubiquitin-protein ligase XIAP [K04725; EC 2.3.2.27]
- AIFM1 (121025587): apoptosis-inducing factor 1, mitochondrial isoform X1 [K04727; EC 1.-.-.-]
- DIABLO (121026230): diablo homolog, mitochondrial [K10522]
- 121026251: cathepsin L [K01365; EC 3.4.22.15]
- 121026350: cathepsin L [K01365; EC 3.4.22.15]
- 121026362: cathepsin L [K01365; EC 3.4.22.15]
- CTSB (121027009): cathepsin B isoform X1 [K01363; EC 3.4.22.1]
- PIK3R3 (121027050): phosphatidylinositol 3-kinase regulatory subunit gamma [K02649]
- JUN (121027214): transcription factor AP-1 [K04448]
- GADD45A (121027286): growth arrest and DNA damage-inducible protein GADD45 alpha [K04402]
- NRAS (121027738): GTPase NRas [K07828]
- NGF (121027749): beta-nerve growth factor [K02582]
- CTSO (121028126): cathepsin O [K01374; EC 3.4.22.42]
- CASP2 (121028175): caspase-2 isoform X1 [K02186; EC 3.4.22.55]
- CYCS (121028606): cytochrome c [K08738]
- DAXX (121029283): death domain-associated protein 6 [K02308]
- BAK1 (121029294): bcl-2 homologous antagonist/killer [K14021]
- ITPR3 (121029298): inositol 1,4,5-trisphosphate receptor type 3 isoform X1 [K04960]
- 121030343: cytochrome c [K08738]
- CFLAR (121030906): CASP8 and FADD-like apoptosis regulator isoform X1 [K04724]
- CASP10 (121030907): caspase-10 [K04400; EC 3.4.22.63]
- CASP8 (121030909): caspase-8 [K04398; EC 3.4.22.61]
- PLA2G12A (121031081): group XIIA secretory phospholipase A2 isoform X1 [K04396; EC 3.4.22.59]
- TUBA4A (121031099): tubulin alpha-4A chain [K07374]
- PARP2 (121031398): poly [ADP-ribose] polymerase 2 isoform X1 [K10798, K28005; EC 2.4.2.-, 2.4.2.30]
- 121031586: granzyme B [K01353; EC 3.4.21.79]
- 121031587: granzyme B [K01353; EC 3.4.21.79]
- NFKBIA (121031656): NF-kappa-B inhibitor alpha [K04734]
- NFKB1 (121031875): nuclear factor NF-kappa-B p105 subunit isoform X1 [K02580]
- EIF2S1 (121031936): eukaryotic translation initiation factor 2 subunit 1 [K03237]
- FOS (121032071): proto-oncogene c-Fos [K04379]
- AKT1 (121032358): RAC-alpha serine/threonine-protein kinase isoform X1 [K04456; EC 2.7.11.1]
- BCL2 (121032687): apoptosis regulator Bcl-2 [K02161]
- PMAIP1 (121032861): phorbol-12-myristate-13-acetate-induced protein 1 [K10131]
- PTPN13 (121033000): tyrosine-protein phosphatase non-receptor type 13 isoform X1 [K02374]
- MAPK10 (121033019): mitogen-activated protein kinase 10 isoform X1 [K04440; EC 2.7.11.24]
- PIK3CB (121033733): phosphatidylinositol 4,5-bisphosphate 3-kinase catalytic subunit beta isoform [K00922; EC 2.7.1.153]
- TNFSF10 (121033998): tumor necrosis factor ligand superfamily member 10 [K04721]
- 121034013: cytochrome c [K08738]
- PIK3CA (121034018): phosphatidylinositol 4,5-bisphosphate 3-kinase catalytic subunit alpha isoform [K00922; EC 2.7.1.153]
- ENDOG (121034366): endonuclease G, mitochondrial [K01173]
- TRAF1 (121034913): TNF receptor-associated factor 1 isoform X1 [K03172]
- 121034919: cytochrome c [K08738]
- DAB2IP (121034931): disabled homolog 2-interacting protein [K19901]
- SPTAN1 (121035070): spectrin alpha chain, non-erythrocytic 1 isoform X1 [K06114]
- ATM (121035348): serine-protein kinase ATM isoform X1 [K04728; EC 2.7.11.1]
- PRF1 (121036746): perforin-1 isoform X1 [K07818]
- MAPK8 (121036923): mitogen-activated protein kinase 8 isoform X1 [K04440; EC 2.7.11.24]
- CHUK (121037105): inhibitor of nuclear factor kappa-B kinase subunit alpha isoform X1 [K04467; EC 2.7.11.10]
- CASP7 (121037247): caspase-7 isoform X1 [K04397; EC 3.4.22.60]
- 121038622: tubulin alpha-1B chain [K07374]
- 121038623: tubulin alpha-1A chain [K07374]
- 121038624: tubulin alpha-1C chain [K07374]
- ITPR2 (121038795): inositol 1,4,5-trisphosphate receptor type 2 isoform X1 [K04959]
- KRAS (121038809): GTPase KRas isoform X1 [K07827]
- CTSC (121039392): dipeptidyl peptidase 1 isoform X1 [K01275; EC 3.4.14.1]
- CASP3 (121039672): caspase-3 isoform X1 [K02187; EC 3.4.22.56]
- ATF4 (121040318): cyclic AMP-dependent transcription factor ATF-4 [K04374]
- CSF2RB (121040402): cytokine receptor common subunit beta isoform X1 [K04738]
- APAF1 (121040562): apoptotic protease-activating factor 1 isoform X1 [K02084]
- DDIT3 (121040880): DNA damage-inducible transcript 3 protein [K04452]
- RAF1 (121041241): RAF proto-oncogene serine/threonine-protein kinase isoform X1 [K04366; EC 2.7.11.1]
- ITPR1 (121041326): inositol 1,4,5-trisphosphate receptor type 1 isoform X1 [K04958]
- MAP2K1 (121041863): dual specificity mitogen-activated protein kinase kinase 1 isoform X1 [K04368; EC 2.7.12.2]
- CTSH (121042262): pro-cathepsin H isoform X1 [K01366; EC 3.4.22.16]
- BCL2A1 (121042273): bcl-2-related protein A1 [K02162]
- BCL2L11 (121044434): bcl-2-like protein 11 isoform X1 [K16341]
- EIF2AK3 (121044477): eukaryotic translation initiation factor 2-alpha kinase 3 isoform X1 [K08860; EC 2.7.11.1]
- SEPTIN4 (121044717): septin-4 isoform X1 [K16943]
- MAP3K14 (121045129): mitogen-activated protein kinase kinase kinase 14 [K04466; EC 2.7.11.25]
- TRADD (121045448): tumor necrosis factor receptor type 1-associated DEATH domain protein [K03171]
- NOL3 (121045449): nucleolar protein 3 isoform X1 [K28177]

## Compounds on the reference map, across all species
Hydrogen peroxide; Calcium cation; Sphingosine; Phosphatidylinositol-3,4,5-trisphosphate

## Related pathways
- MAPK signaling pathway; Calcium signaling pathway; NF-kappa B signaling pathway; p53 signaling pathway; Protein processing in endoplasmic reticulum; PI3K-Akt signaling pathway; Natural killer cell mediated cytotoxicity; TNF signaling pathway
